A KEGG organism pathway
Organism: Salinisphaera sp. LB1 (Prokaryotes > Bacteria > other Gammaproteobacteria > Salinisphaera)
Projected from a reference pathway through KEGG orthologs, so not all of it need apply to this organism.

[Reactions]
  4-Maleylacetoacetate <=> 4-Fumarylacetoacetate (R03181, EC 5.2.1.2). Catalysed by maleylacetoacetate isomerase: SALB1_3584.
  Acrylic acid => Propenoyl-CoA. Acetyl-CoA + Acrylic acid <=> Acetate + Propenoyl-CoA (R05509, EC 2.8.3.12). Catalysed by glutaconate CoA-transferase, subunit A: SALB1_1076; glutaconate CoA-transferase, subunit B: SALB1_1077.
  Acrylamide => Acrylic acid. Acrylic acid + Ammonia <=> Acrylamide + H2O (R05551, EC 3.5.1.4). Catalysed by amidase: SALB1_2714, SALB1_3592.
  Phenylacetaldehyde => Phenylacetic acid. Phenylacetaldehyde + NAD+ + H2O <=> Phenylacetic acid + NADH + H+ (R02536, EC 1.2.1.39). Catalysed by phenylacetaldehyde dehydrogenase: SALB1_2595.
  2-Phenylacetamide => Phenylacetic acid. 2-Phenylacetamide + H2O <=> Phenylacetic acid + Ammonia (R02540, EC 3.5.1.4). Catalysed by amidase: SALB1_2714, SALB1_3592.

The pathway described above: Styrene degradation - Salinisphaera sp. LB1
KEGG pathway saln00643
Class: Metabolism > Xenobiotics biodegradation and metabolism
